beta-Lactam resistance - Xanthomonas euvesicatoria pv. citrumelo F1
KEGG pathway xax01501
Organism: Xanthomonas euvesicatoria pv. citrumelo F1 (Prokaryotes > Bacteria > other Gammaproteobacteria > Xanthomonas)
Derived from the reference map by orthology, which does not show that the pathway is active here.
Class: Human Diseases > Drug resistance: antimicrobial

Interactions and regulation (reference wiring, genes placed by orthology)
* Key: -> activation, -| inhibition, => induced expression, =| repressed expression, --- binding, -+- dissociation, ..> indirect effect, -/- lost interaction, ... state change.
* UDPMurNAc(oyl-L-Ala-D-gamma-Glu-L-Lys-D-Ala-D-Ala) -| ampR
* ampR =| ampC3
* XACM_1317 [nagZ] -| blaI (indirect effect)
* blaI =| penP
* ampC3 -| beta-Lactam antibiotics
* beta-Lactam antibiotics -| mrcA; mrdA; ftsI; the complex of XACM_2172 [acrB] group (XACM_2172 [acrB], XACM_2477 [acrB], XACM_2789 [acrB], XACM_3214 [acrB]) + XACM_2171 [acrA] group (XACM_2171 [acrA], XACM_2476 [acrA], XACM_2790 [acrA], XACM_3215 [acrA]) + raxC/oprN3/oprN9
* beta-Lactam antibiotics -> XACM_1669 [ampG]/XACM_3795 [ampG] (indirect effect)
* beta-Lactam antibiotics -> XACM_0043 [blaR1]/XACM_3252 [blaR1]
* XACM_0043 [blaR1]/XACM_3252 [blaR1] -| blaI
* XACM_1669 [ampG]/XACM_3795 [ampG] -> XACM_1317 [nagZ] (indirect effect)
* XACM_1317 [nagZ] -| ampR (indirect effect)
* penP -| beta-Lactam antibiotics

Genes
* XACM_1669: permease of MFS protein [K08218]
* XACM_3795: permease of the MFS protein [K08218]
* XACM_1317: beta-hexosaminidase [K01207; EC 3.2.1.52]
* ampR (XACM_3082): LysR family transcriptional regulator [K17850]
* ampC3 (XACM_2978): beta-lactamase [K01467; EC 3.5.2.6]
* XACM_0043: BlaR1 peptidase M56 family protein [K02172]
* XACM_3252: Antirepressor regulating drug resistance [K02172]
* blaI (XACM_3253): BlaI transcriptional regulator [K02171]
* penP (XACM_3081): beta-lactamase precursor [K17836; EC 3.5.2.6]
* XACM_2171: membrane fusion protein [K03585]
* XACM_2476: membrane fusion protein [K03585]
* XACM_2790: membrane fusion protein [K03585]
* XACM_3215: membrane fusion protein [K03585]
* XACM_2172: Cation/multidrug efflux pump [K18138]
* XACM_2477: multidrug efflux transporter [K18138]
* XACM_2789: multidrug efflux transporter [K18138]
* XACM_3214: RND superfamily protein [K18138]
* oprN3 (XACM_1431): outer membrane efflux protein [K18139]
* oprN9 (XACM_2788): outer membrane protein [K18139]
* raxC (XACM_3355): outer membrane efflux protein RaxC [K12340]
* mrcA (XACM_3274): penicillin-binding protein 1A [K05366; EC 2.4.99.28, 3.4.16.4]
* mrdA (XACM_0661): penicillin-binding protein 2 [K05515; EC 3.4.16.4]
* ftsI (XACM_0770): cell division protein FtsI [K03587; EC 3.4.16.4]

Modules complete in this genome
* beta-Lactam resistance, Bla system (M00627)
